Carbohydrates and related molecules in Microvirgula aerodenitrificans DSM 15089
Subsystem of EMBL GEMs Microvirgula aerodenitrificans DSM 15089, a genome-scale metabolic model of Microvirgula aerodenitrificans DSM 15089. It holds 4 reactions and 1 gene.
The model file names no subsystems; reactions are grouped by the subsystem or pathway that their identifiers have in BiGG, VMH, KEGG or MetaCyc, so a group may be only a fragment of its pathway.

- H2O + NAD+ + Aminoacetaldehyde -> Glycine + H+ + NADH in the cytosol. Aldehyde dehydrogenase  aminoacetaldehyde  NAD, no gene assigned.
- H2O + NAD+ + Hexanal -> 2 H+ + Hexanoate (n-C6:0) + NADH in the cytosol. Aldehyde dehydrogenase  hexanal  NAD (EC 1.2.1.3, 1.2.1.36, 1.2.1.48), no gene assigned.
- L-Arabinose + H+ + NADPH <-> NADP+ + L Arabinitol in the cytosol. Arabinose reductase (EC 1.1.1.2, 1.1.1.21), encoded by WP_028499627.1.
- ATP + 2-Inosose -> ADP + Dihydroxyacetone phosphate + 2 H+ + Malonate semialdehyde in the cytosol. Inositol catabolic reactions  lumped, no gene assigned.